One subsystem of Gut microbiome atlas model msp_1421, a genome-scale metabolic model of unclassified Holdemanella (metagenomic species pangenome msp_1421): 18 reactions.
The model file names no subsystems; reactions are grouped by the subsystem or pathway that their identifiers have in BiGG, VMH, KEGG or MetaCyc, so a group may be only a fragment of its pathway.

reaction | equation | compartment | EC | gene rule | PMID
Cytidine-5'-monophosphate phosphoribo(deoxyribo)hydrolase | H2O + CMP <=> ribose-5-phosphate + Cytosine | cytosol | 3.2.2.10 | - | -
ATP:CMP phosphotransferase | ATP + CMP <=> ADP + CDP | cytosol | 2.7.4.14 | - | -
UTP:ammonia ligase(ADP-forming) | ATP + NH3 + UTP <=> ADP + Phosphate + CTP + 2 H+ | cytosol | 6.3.4.2 | - | -
UTP:ammonia ligase(ADP-forming) | H2O + ATP + L-Glutamine + UTP => ADP + Phosphate + L-Glutamate + CTP + 2 H+ | cytosol | 6.3.4.2 | - | -
Carbon-dioxide:L-glutamine amido-ligase (ADP-forming, | H2O + 2 ATP + L-Glutamine + H2CO3 => 2 ADP + Phosphate + L-Glutamate + H+ + Carbamoylphosphate | cytosol | 6.3.5.5 | - | -
Carbamoyl-phosphate:L-aspartate carbamoyltransferase | L-Aspartate + Carbamoylphosphate => Phosphate + 2 H+ + N-Carbamoyl-L-aspartate | cytosol | 2.1.3.2 | - | -
(S)-Dihydroorotate amidohydrolase | H2O + S-Dihydroorotate <=> H+ + N-Carbamoyl-L-aspartate | cytosol | 3.5.2.3 | - | -
(S)-Dihydroorotate:(acceptor) oxidoreductase | NADH + H+ + Orotate => NAD + S-Dihydroorotate | cytosol | 1.3.1.14, 1.3.99.11, 1.3.3.2 | - | -
Orotidine-5'-phosphate:pyrophosphate phosphoribosyltransferase | PRPP + Orotate => PPi + Orotidylic acid | cytosol | 2.4.2.10 | - | -
Uridine:orthophosphate ribosyltransferase | Phosphate + H+ + Uridine <=> Uracil + Ribose 1-phosphate | cytosol | 2.4.2.2, 2.4.2.3 | - | -
deoxyuridine:orthophosphate 2-deoxy-D-ribosyltransferase | Phosphate + H+ + Deoxyuridine <=> Uracil + deoxyribose-1-phosphate | cytosol | 2.4.2.1, 2.4.2.4, 2.4.2.23, 2.4.2.2 | - | -
dGTP:uridine 5'-phosphotransferase | dGTP + Uridine => UMP + dGDP | cytosol | 2.7.1.48 | - | -
ATP:nucleoside-phosphate phosphotransferase | ATP + UMP <=> ADP + UDP | cytosol | 2.7.4.4, 2.7.4.14, 2.7.4.22, 2.7.4.- | - | -
ATP:dTMP phosphotransferase | ATP + dTMP <=> ADP + dTDP | cytosol | 2.7.4.12, 2.7.4.9 | - | -
ATP:deoxyuridine 5'-phosphotransferase | ATP + Deoxyuridine => ADP + dUMP | cytosol | 2.7.1.21 | - | -
ATP:dTMP phosphotransferase | ATP + dUMP <=> ADP + dUDP | cytosol | 2.7.4.4, 2.7.4.9 | - | -
Ribonucleotide reductase: UTP | UTP + trdrd => H2O + dUTP + trdox | cytosol | 1.17.4.2 | - | -
dUTP nucleotidohydrolase | H2O + dUTP => PPi + dUMP | cytosol | 3.6.1.19, 3.6.1.23 | - | -

Subsystem: Pyrimidine metabolism